A KEGG organism pathway
Organism: Chlamydophila parapsittaci (Prokaryotes > Bacteria > Chlamydiota > Chlamydia)
Projected from a reference pathway through KEGG orthologs, so not all of it need apply to this organism.
Only part of this genome's gene assignments is listed here.

Reactions
- 5,10-Methylenetetrahydrofolate <=> 5,10-Methenyltetrahydrofolate. 5,10-Methylenetetrahydrofolate + NADP+ <=> 5,10-Methenyltetrahydrofolate + NADPH (R01220, EC 1.5.1.5). Catalysed by methylenetetrahydrofolate dehydrogenase (NADP+) / methenyltetrahydrofolate cyclohydrolase: folD (FI836_04995).
- 5,10-Methenyltetrahydrofolate <=> 10-Formyltetrahydrofolate. 5,10-Methenyltetrahydrofolate + H2O <=> 10-Formyltetrahydrofolate + H+ (R01655, EC 3.5.4.9). Catalysed by methylenetetrahydrofolate dehydrogenase (NADP+) / methenyltetrahydrofolate cyclohydrolase: folD.
- Dihydrofolate <=> Tetrahydrofolate. Tetrahydrofolate + NAD+ <=> Dihydrofolate + NADH + H+ (R00936, EC 1.5.1.3). Catalysed by dihydrofolate reductase: FI836_02615.
- Dihydrofolate <=> Tetrahydrofolate. Tetrahydrofolate + NADP+ <=> Dihydrofolate + NADPH + H+ (R00939, EC 1.5.1.3). Catalysed by dihydrofolate reductase: FI836_02615.
- Folate => Tetrahydrofolate. Tetrahydrofolate + 2 NAD+ <=> Folate + 2 NADH + 2 H+ (R00937, EC 1.5.1.3). Catalysed by dihydrofolate reductase: FI836_02615.
- Folate => Tetrahydrofolate. Tetrahydrofolate + 2 NADP+ <=> Folate + 2 NADPH + 2 H+ (R00940, EC 1.5.1.3). Catalysed by dihydrofolate reductase: FI836_02615.
- Folate <=> Dihydrofolate. Dihydrofolate + NAD+ <=> Folate + NADH + H+ (R02235, EC 1.5.1.3). Catalysed by dihydrofolate reductase: FI836_02615.
- Folate <=> Dihydrofolate. Dihydrofolate + NADP+ <=> Folate + NADPH + H+ (R02236, EC 1.5.1.3). Catalysed by dihydrofolate reductase: FI836_02615.

Other genes on the map
- lpdA (FI836_02280): dihydrolipoyl dehydrogenase [K00382; EC 1.8.1.4]

Name of this pathway: One carbon pool by folate - Chlamydophila parapsittaci
KEGG pathway cpaa00670
Class: Metabolism > Metabolism of cofactors and vitamins
